Threonine biosynthesis in Urechidicola croceus LPB0138

Genome GCF_001761325.1 (Bacteroidota); 2 of 3 orthologous groups present.

- ThrB, Homoserine kinase (COG0083; EC 2.7.1.39): LPB138_RS03730 (WP_070235987.1, 308 aa)
  L-homoserine + ATP = O-phospho-L-homoserine + ADP + H(+)
- ThrC, Threonine synthase (COG0498; EC 4.2.3.1): LPB138_RS03735 (WP_070235988.1, 430 aa)
  O-phospho-L-homoserine + H2O = L-threonine + phosphate
Not found in this genome: SrkA (COG2334)
